Organism: Geodermatophilus poikilotrophus. Proteins placed by automatic annotation (unreviewed entries).

Other members. Genes: SAMN04488546_1190 (A0A1I0BBK6)

Pathway: phytoene biosynthesis (carotenoid biosynthesis) in Geodermatophilus poikilotrophus.
